L-cysteine biosynthesis in Streptococcus cuniculi

Class: Amino-acid biosynthesis. Proteins placed by automatic annotation (unreviewed entries).

Sub-pathway: L-cysteine from L-serine
Step 1 of 2: serine O-acetyltransferase (EC 2.3.1.30). Genes: BU202_06795 (A0A1Q8E7G3)
  L-serine + acetyl-CoA = O-acetyl-L-serine + CoA [RHEA:24560]
Step 2 of 2: cysteine synthase (EC 2.5.1.47). Genes: BU202_09730 (A0A1Q8E5C0)
  O-acetyl-L-serine + hydrogen sulfide = L-cysteine + acetate [RHEA:14829]
